FAD biosynthesis in Mucilaginibacter gotjawali

Class: Cofactor biosynthesis. Proteins placed by automatic annotation (unreviewed entries).

Sub-pathway: FAD from FMN
Step 1 of 1: FAD synthase (EC 2.7.7.2); riboflavin kinase (EC 2.7.1.26). Genes: ribF (MgSA37_00269, A0A0X8X1U5)
  FMN + ATP + H(+) = FAD + diphosphate [RHEA:17237]
  riboflavin + ATP = FMN + ADP + H(+) [RHEA:14357]

Not placed at a step:
Other members. Genes: FHS11_005599 (A0A839SP87)
